A KEGG organism pathway
Organism: Serratia fonticola GS2 (Prokaryotes > Bacteria > Enterobacteria > Serratia)
Derived from the reference map by orthology, which does not show that the pathway is active here.

[Reactions]
Daidzin => Daidzein. Daidzin + H2O <=> Daidzein + beta-D-Glucose (R13051, EC 3.2.1.21). Catalysed by beta-glucosidase: AV650_06175, AV650_16910, AV650_11765.
Genistin => Genistein. Genistin + H2O <=> Genistein + beta-D-Glucose (R13052, EC 3.2.1.21). Catalysed by beta-glucosidase: AV650_06175, AV650_16910, AV650_11765.
Isoquercitrin => Quercetin. Isoquercitrin + H2O <=> Quercetin + beta-D-Glucose (R13065, EC 3.2.1.21). Catalysed by beta-glucosidase: AV650_06175, AV650_16910, AV650_11765.
Naringenin 7-O-beta-D-glucoside => Naringenin. Naringenin 7-O-beta-D-glucoside + H2O <=> Naringenin + beta-D-Glucose (R13081, EC 3.2.1.21). Catalysed by beta-glucosidase: AV650_06175, AV650_16910, AV650_11765.

Name of this pathway: Degradation of flavonoids - Serratia fonticola GS2
KEGG pathway sfg00946
Class: Metabolism > Biosynthesis of other secondary metabolites
